Organism: Amaranthus hypochondriacus
Source: AhypochondriacusCyc enzyme list, placed on PMN pathways by enzyme name (computationally predicted pathway/genome database)

Steps:
1. sucrose + UDP + H+ => UDP-α-D-glucose + β-D-fructofuranose (EC 2.4.1.13)
   enzyme: sucrose synthase, encoded by AH013715, AH022087, AH021076, AH014306, AH010705
2. UDP-α-D-glucose + diphosphate <=> α-D-glucopyranose 1-phosphate + UTP + H+ (EC 2.7.7.64, 2.7.7.9)
   no enzyme is linked to this step in the database
3. α-D-glucopyranose 1-phosphate <=> D-glucopyranose 6-phosphate (EC 5.4.2.2)
   enzyme: phosphoglucomutase, encoded by AH012454, AH012472, AH021720, AH021104, AH012329
4. α-D-glucose 6-phosphate <=> β-D-fructofuranose 6-phosphate (EC 5.3.1.9)
   enzyme: glucose-6-phosphate isomerase, encoded by AH001481, AH007444, AH008826, AH003249
5. β-D-fructofuranose + ATP => H+ + β-D-fructofuranose 6-phosphate + ADP (EC 2.7.1.4)
   enzyme: fructokinase, encoded by AH013118, AH022812, AH016717, AH005533, AH011642, AH010954, AH019501
   follows step 1

Genes (21): AH013715, AH022087, AH021076, AH014306, AH010705, AH012454, AH012472, AH021720, AH021104, AH012329, AH001481, AH007444, AH008826, AH003249, AH013118, AH022812, AH016717, AH005533, AH011642, AH010954, AH019501

This is the pathway sucrose degradation II (sucrose synthase)

Identifier: PWY-3801
Pathway class: Sucrose Degradation
Linked pathways: β-D-fructofuranose 6-phosphate -> glycolysis II (from fructose 6-phosphate)
Expected taxonomic range: Cyanobacteriota; Viridiplantae
Evidence in the reference record: experimental

Summary (from the reference record of this pathway):
Oxygen deprivation is a primary stress in plants subjected to flooding. Under low oxygen tensions, plants modify several aspects of their metabolism, in particular by shifting from respiratory to fermentative energy production. Increased activity of the ethanol fermentation pathway from pyruvate allows reoxidation of NADH produced in glycolysis, thus enabling the plant to generate ATP independent of oxidative phosphorylation [PMID 11787018]. Anaerobic treatment of maize seedling was shown to drastically alter the profile of total protein synthesis. In an anaerobic environment 20 proteins, which account for more than 70% of the total translation, are selectively synthesized [PMID 7418006]. Most of the anaerobic proteins identified were found to be enzymes of glycolysis or sugar-phosphate metabolism: sucrose synthase, aldolase, pyruvate decarboxylase, enolase, glucose-6-phosphate isomerase, glyceraldehyde-3-phosphate dehydrogenase, alcohol dehydrogenase [PMID 12509333]. Under anaerobic conditions, sucrose is mobilized from several other pathways to enter glycolysis via its conversion to glucose and fructose. Whereas in an aerobic environment the end-product of glycolysis: pyruvate, is metabolized into acetyl-CoA and carbon dioxide, under anaerobic conditions, pyruvate is metabolized to form either lactate or ethanol. Evidence suggests that the reduction of pyruvate to lactate by lactate dehydrogenase is a minor pathway. Indeed, the lowering of pH concomitant to lactate accumulation is likely to switch off lactate production whilst activating pyruvate decarboxylase involved in the conversion of pyruvate to acetaldehyde, in turn metabolized to ethanol by alcohol dehydrogenase.
